# Biosynthesis of various plant secondary metabolites - Sulfuritalea hydrogenivorans
KEGG pathway shd00999
Organism: Sulfuritalea hydrogenivorans (Prokaryotes > Bacteria > Betaproteobacteria > Sulfuritalea)
Genes are placed on KEGG's reference pathway by orthology. The organism may not use every step.
Class: Metabolism > Biosynthesis of other secondary metabolites

## Reactions
L-Methionine => S-Adenosyl-L-methionine. Orthophosphate + Diphosphate + S-Adenosyl-L-methionine <=> ATP + L-Methionine + H2O (R00177, EC 2.5.1.6). Catalysed by S-adenosylmethionine synthetase: SUTH_00080, metK (SUTH_00161).
3-Dehydroshikimate => 3,5-Dehydroshikimate. 3-Dehydroshikimate + NADP+ <=> 3,5-Dehydroshikimate + NADPH + H+ (R12885, EC 1.1.1.25). Catalysed by shikimate dehydrogenase: SUTH_03413.
